Valine, leucine, and isoleucine metabolism in Thioalkalivibrio thiocyanodenitrificans ARhD 1
Subsystem of EMBL GEMs Thioalkalivibrio thiocyanodenitrificans ARhD 1, a genome-scale metabolic model of Thioalkalivibrio thiocyanodenitrificans ARhD 1. It holds 15 reactions and 14 genes.
The model file names no subsystems; reactions are grouped by the subsystem or pathway that their identifiers have in BiGG, VMH, KEGG or MetaCyc, so a group may be only a fragment of its pathway.

reaction | equation | compartment | EC | gene rule | PMID
ACLS: Acetolactate synthase | H+ + 2 Pyruvate -> (S)-2-Acetolactate + CO2 | cytosol | 2.2.1.6 | WP_018232001.1 and WP_018232002.1 | -
KARA1: Ketol-acid reductoisomerase (2,3-dihydroxy-3-methylbutanoate) | (R)-2,3-Dihydroxy-3-methylbutanoate + Nicotinamide adenine dinucleotide phosphate <-> (S)-2-Acetolactate + H+ + Nicotinamide adenine dinucleotide phosphate - reduced | cytosol | 1.1.1.86 | WP_018232000.1 | -
DHAD1: Dihydroxy-acid dehydratase (2,3-dihydroxy-3-methylbutanoate) | (R)-2,3-Dihydroxy-3-methylbutanoate -> 3-Methyl-2-oxobutanoate + H2O | cytosol | 4.2.1.9 | WP_018232560.1 or WP_026186347.1 or WP_026186391.1 | -
IPPS: 2-isopropylmalate synthase | 3-Methyl-2-oxobutanoate + Acetyl-CoA + H2O -> 3-Carboxy-3-hydroxy-4-methylpentanoate + Coenzyme A + H+ | cytosol | 2.3.3.13 | WP_018231997.1 | -
IPPMIb: 2-isopropylmalate hydratase | 2-Isopropylmaleate + H2O <-> 3-Carboxy-3-hydroxy-4-methylpentanoate | cytosol | 4.2.1.33 | WP_018231065.1 or (WP_018231063.1 and WP_018231065.1) | -
VALTA: Valine transaminase | 2-Oxoglutarate + L-Valine <-> 3-Methyl-2-oxobutanoate + L-Glutamate | cytosol | 2.6.1.6 | WP_018232665.1 | -
ILETA: Isoleucine transaminase | 2-Oxoglutarate + L-Isoleucine <-> (S)-3-Methyl-2-oxopentanoate + L-Glutamate | cytosol | 2.6.1.42 | WP_018232665.1 | -
LEUTAi: Leucine transaminase (irreversible) | 4-Methyl-2-oxopentanoate + L-Glutamate -> 2-Oxoglutarate + L-Leucine | cytosol | 2.6.1.67 | WP_018232665.1 | -
IPMD: 3-isopropylmalate dehydrogenase | 3-Carboxy-2-hydroxy-4-methylpentanoate + Nicotinamide adenine dinucleotide -> 3-Carboxy-4-methyl-2-oxopentanoate + H+ + Nicotinamide adenine dinucleotide - reduced | cytosol | 1.1.1.85 | WP_018231062.1 or WP_018232962.1 | -
OMCDC: 2-Oxo-4-methyl-3-carboxypentanoate decarboxylation | 3-Carboxy-4-methyl-2-oxopentanoate + H+ -> 4-Methyl-2-oxopentanoate + CO2 | cytosol | 1.1.1.85 | none (spontaneous) | -
IPPMIa: 3-isopropylmalate dehydratase | 3-Carboxy-2-hydroxy-4-methylpentanoate <-> 2-Isopropylmaleate + H2O | cytosol | 4.2.1.33 | WP_018231065.1 or (WP_018231063.1 and WP_018231065.1) | -
THRD_L: L-threonine deaminase | L-Threonine -> 2-Oxobutanoate + Ammonium | cytosol | 4.3.1.19 | WP_018231145.1 or WP_026186343.1 | -
ACHBS: 2-aceto-2-hydroxybutanoate synthase | 2-Oxobutanoate + H+ + Pyruvate -> (S)-2-Aceto-2-hydroxybutanoate + CO2 | cytosol | 2.2.1.6 | WP_018232001.1 and WP_018232002.1 | -
KARA2: Ketol-acid reductoisomerase (2-Acetolactate) | (S)-2-Aceto-2-hydroxybutanoate + H+ + Nicotinamide adenine dinucleotide phosphate - reduced <-> (R)-2,3-Dihydroxy-3-methylpentanoate + Nicotinamide adenine dinucleotide phosphate | cytosol | 1.1.1.86 | WP_018232000.1 | -
DHAD2: Dihydroxy-acid dehydratase (2,3-dihydroxy-3-methylpentanoate) | (R)-2,3-Dihydroxy-3-methylpentanoate -> (S)-3-Methyl-2-oxopentanoate + H2O | cytosol | 4.2.1.9 | WP_018232560.1 or WP_026186347.1 or WP_026186391.1 | -